glutamate removal from folates

Organism: Olea europaea var. sylvestris
Source: Oeuropaea_sylvestrisCyc enzyme list, placed on PMN pathways by enzyme name (computationally predicted pathway/genome database)

Identifier: PWY-2161B
Pathway class: Folate Biosynthesis
Evidence in the reference record: computational

Summary (from the reference record of this pathway):
General Background Folates are required in a variety of reactions (known as one-carbon metabolism) in both bacterial and mammalian tissues, where they act as carriers of one-carbon units in various oxidation states. These one-carbon units are utilized in the biosynthesis of various cellular components, including glycine, methionine, formylmethionine, thymidylate, pantothenate and purine nucleotides. During folate biosynthesis the enzyme EC 6.3.2.12, dihydrofolate synthase, adds an L-glutamate residue to 7,8-dihydropteroate, resulting in 7,8-dihydrofolate monoglutamate, also known as H2PteGlu1. This molecule in turn is reduced by dihydrofolate reductase to tetrahydropteroyl mono-L-glutamate (tetrahydrofolate, H4PteGlu1, or THF) (see superpathway of tetrahydrofolate biosynthesis and salvage). THF can then be converted to several other folate molecules [PMID 11501996] (see folate transformations I). However, most folate molecules are further modified in cells by successive additions of L-glutamate residues, forming folate polyglutamates (or folylpoly-γ-glutamates) (see folate polyglutamylation). Most of the glutamate residues are added by γ-carboxy-linked polyglutamylation via an amide linkage to the γ-carboxylate group of the folate or folate derivative. Since these isopeptide bonds are different from the more common α-carboxyl-linked amide bonds, they are not hydrolyzed by most peptidases or proteases. About This Pathway As vertebrates are not able to synthesize folate in vivo, they are absolutely dependent on nutritional sources, making folate a vitamin. Food folates exist mainly as the polyglutamylated forms N5-methyl-tetrahydrofolate (N5-methyl-H4PteGlun) and N10-formyl-tetrahydrofolate (N10-formyl-H4PteGlun) [PMID 405403]. In animals, during the absorption of food folates, which are usually polyglutamylated, the folate derivatives are hydrolyzed to a mono-glutamate level prior to transport by the enzyme EC 3.4.19.9, γ-glutamyl hydrolase. The monoglutamylated forms are then metabolized within the enterocyte into N5-methyl-tetrahydropteroyl mono-L-glutamate. This monoglutamyl folate coenzyme is the plasma form of the vitamin [PMID 13906633, 2736319], and is transported to peripheral tissues where it is demethylated by the vitamin B12-dependent EC 2.1.1.13, methionine synthase, to monoglutamyl tetrahydrofolate (H4PteGlu1). γ-Glutamyl hydrolases were characterized from multiple sources, and exhibit either endo- or exopeptidase activity, depending on the organism and tissue of origin [PMID 6547136]. In mammals they are often lysosomal with an acidic pH optimum [PMID 2174100]. The enzyme is often sulfhydryl and zinc dependent [PMID 2867095, 2341911], may be heavily glycosylated [PMID 1150668, 8343522], and has molecular mass between 50 and 150 kDa.

Steps:
1. a tetrahydrofolate + n-1 H2O => 5,6,7,8-tetrahydrofolate + n-1 L-glutamate (EC 3.4.19.9; RXN-3741)
   enzyme: Folatepolyglutamate(n), encoded by Oeu036486.2

Genes (1): Oeu036486.2
